Sulfur metabolism in Thalassomonas actiniarum A5K 106
Subsystem of EMBL GEMs Thalassomonas actiniarum A5K 106, a genome-scale metabolic model of Thalassomonas actiniarum A5K 106. It holds 3 reactions and 3 genes.
The model file names no subsystems; reactions are grouped by the subsystem or pathway that their identifiers have in BiGG, VMH, KEGG or MetaCyc, so a group may be only a fragment of its pathway.

1. FMNH2 dependent monooxygenase
   Reduced FMN + O2 + Taurine => Aminoacetaldehyde + FMN + H+ + H2O + Sulfite  (cytosol)

2. Aminoacetaldehyde oxidation
   Aminoacetaldehyde + H2O + NAD+ => Glycine + 2 H+ + NADH  (cytosol)
   Genes: WP_044832133.1

3. Sulfite reductase (NADPH2), EC 1.8.1.2
   5 H+ + 3 NADPH + Sulfite => 3 H2O + Hydrogen sulfide + 3 NADP+  (cytosol)
   Genes: WP_044831346.1 and WP_053042835.1

Genes: WP_044832133.1, WP_044831346.1, WP_053042835.1